A KEGG organism pathway
Organism: Aquimarina besae (Prokaryotes > Bacteria > Bacteroidota > Aquimarina)
Projected from a reference pathway through KEGG orthologs, so not all of it need apply to this organism.
Only part of this genome's gene assignments is listed here.

## Genes
- ruvC (ACE94K_01705): crossover junction endodeoxyribonuclease RuvC [K01159; EC 3.1.21.10]
- dnaB (ACE94K_20040): replicative DNA helicase [K02314; EC 5.6.2.3]
- dnaG (ACE94K_07905): DNA primase [K02316; EC 2.7.7.101]
- polA (ACE94K_06575): DNA polymerase I [K02335; EC 2.7.7.7]
- dnaN (ACE94K_18845): DNA polymerase III subunit beta [K02338; EC 2.7.7.7]
- ACE94K_13195: exonuclease domain-containing protein [K02342; EC 2.7.7.7]
- recA (ACE94K_04620): recombination protein RecA [K03553]
- recO (ACE94K_04840): DNA repair protein RecO (recombination protein O) [K03584]
- recN (ACE94K_13145): DNA repair protein RecN (Recombination protein N) [K03631]
- recG (ACE94K_12590): ATP-dependent DNA helicase RecG [K03655; EC 5.6.2.4]
- priA (ACE94K_17070): primosomal protein N' (replication factor Y) (superfamily II helicase) [K04066; EC 5.6.2.4]
- recJ (ACE94K_03000): single-stranded-DNA-specific exonuclease [K07462; EC 3.1.-.-]

Name of this pathway: Homologous recombination - Aquimarina besae
KEGG pathway abez03440
Class: Genetic Information Processing > Replication and repair
